A KEGG organism pathway
Organism: Halovivax ruber (Prokaryotes > Archaea > Methanobacteriota > Halovivax)
Derived from the reference map by orthology, which does not show that the pathway is active here.

## Reactions
  L-Aspartate => 4-Phospho-L-aspartate. ATP + L-Aspartate <=> ADP + 4-Phospho-L-aspartate (R00480, EC 2.7.2.4). Catalysed by aspartate kinase: Halru_3188.
  Pyruvate + L-Aspartate 4-semialdehyde => (2S,4S)-4-Hydroxy-2,3,4,5-tetrahydrodipicolinate. L-Aspartate 4-semialdehyde + Pyruvate <=> (2S,4S)-4-Hydroxy-2,3,4,5-tetrahydrodipicolinate + H2O (R10147, EC 4.3.3.7). Catalysed by 4-hydroxy-tetrahydrodipicolinate synthase: Halru_2458.

## Other genes on the map
  Halru_1709: aspartate-semialdehyde dehydrogenase [K00133; EC 1.2.1.11]

The pathway described above: Monobactam biosynthesis - Halovivax ruber
KEGG pathway hru00261
Class: Metabolism > Biosynthesis of other secondary metabolites
